IMP biosynthesis via salvage pathway in Paraflavitalea soli

Class: Purine metabolism. Proteins placed by automatic annotation (unreviewed entries).

Sub-pathway: IMP from hypoxanthine
Step 1 of 1: hypoxanthine phosphoribosyltransferase (EC 2.4.2.8). Genes: hpt (D3H65_27740, A0A3B7MWZ9)
  GMP + diphosphate = guanine + 5-phospho-alpha-D-ribose 1-diphosphate [RHEA:25424]
  IMP + diphosphate = hypoxanthine + 5-phospho-alpha-D-ribose 1-diphosphate [RHEA:17973]
